Protoheme biosynthesis in Hansschlegelia beijingensis

Class: Porphyrin-containing compound metabolism. Proteins placed by automatic annotation (unreviewed entries).

Sub-pathway: protoheme from protoporphyrin-IX
Step 1 of 1: protoporphyrin ferrochelatase (EC 4.98.1.1); coproporphyrin ferrochelatase (EC 4.99.1.9). Genes: hemH (GGR24_000089, A0A7W6CYN0)
  heme b + 2 H(+) = protoporphyrin IX + Fe(2+) [RHEA:22584]
  Fe-coproporphyrin III + 2 H(+) = coproporphyrin III + Fe(2+) [RHEA:49572]
